Carbon fixation in photosynthetic organisms - Mycobacterium shinjukuense
KEGG pathway mshj00710
Organism: Mycobacterium shinjukuense (Prokaryotes > Bacteria > Actinomycetota > Mycobacterium)
Projected from a reference pathway through KEGG orthologs, so not all of it need apply to this organism.
Class: Metabolism > Energy metabolism

[Reductive pentose phosphate cycle (Calvin cycle) (module M00165, partly present)]
1) CO2 + D-Ribulose 1,5-bisphosphate => 3-Phospho-D-glycerate. Reaction R00024. No gene is listed for this step.
2) 3-Phospho-D-glycerate => 3-Phospho-D-glyceroyl phosphate. ATP + 3-Phospho-D-glycerate <=> ADP + 3-Phospho-D-glyceroyl phosphate (R01512, EC 2.7.2.3). Catalysed by phosphoglycerate kinase: pgk (MSHI_17740).
3) 3-Phospho-D-glyceroyl phosphate => D-Glyceraldehyde 3-phosphate. D-Glyceraldehyde 3-phosphate + Orthophosphate + NAD+ <=> 3-Phospho-D-glyceroyl phosphate + NADH + H+ (R01061, EC 1.2.1.12). Catalysed by glyceraldehyde 3-phosphate dehydrogenase (phosphorylating): gap (MSHI_17750).
4) D-Glyceraldehyde 3-phosphate <=> Glycerone phosphate (R01015, EC 5.3.1.1). Catalysed by triosephosphate isomerase (TIM): tpiA (MSHI_17730).
5) D-Glyceraldehyde 3-phosphate + Glycerone phosphate => D-Fructose 1,6-bisphosphate. D-Fructose 1,6-bisphosphate <=> Glycerone phosphate + D-Glyceraldehyde 3-phosphate (R01068, EC 4.1.2.13). Catalysed by fructose-bisphosphate aldolase, class II: fba (MSHI_31000).
6) D-Fructose 1,6-bisphosphate => D-Fructose 6-phosphate. D-Fructose 1,6-bisphosphate + H2O <=> D-Fructose 6-phosphate + Orthophosphate (R00762, EC 3.1.3.11). Catalysed by fructose-1,6-bisphosphatase II: glpX (MSHI_03040).
7) D-Fructose 6-phosphate + D-Glyceraldehyde 3-phosphate <=> D-Erythrose 4-phosphate + D-Xylulose 5-phosphate (R01067, EC 2.2.1.1). Catalysed by transketolase: tkt (MSHI_17580).
8) D-Erythrose 4-phosphate + Glycerone phosphate => Sedoheptulose 1,7-bisphosphate. Sedoheptulose 1,7-bisphosphate <=> Glycerone phosphate + D-Erythrose 4-phosphate (R01829, EC 4.1.2.13). Catalysed by fructose-bisphosphate aldolase, class II: fba.
9) From the product of step 7: D-Erythrose 4-phosphate + D-Fructose 6-phosphate => Sedoheptulose 7-phosphate + D-Glyceraldehyde 3-phosphate. Sedoheptulose 7-phosphate + D-Glyceraldehyde 3-phosphate <=> D-Erythrose 4-phosphate + D-Fructose 6-phosphate (R08575, EC 2.2.1.2). Catalysed by transaldolase: tal (MSHI_17590).
10) From the product of step 8: Sedoheptulose 1,7-bisphosphate => Sedoheptulose 7-phosphate. Reaction R01845. No gene is listed for this step.
11) Sedoheptulose 7-phosphate + D-Glyceraldehyde 3-phosphate <=> D-Ribose 5-phosphate + D-Xylulose 5-phosphate (R01641, EC 2.2.1.1). Catalysed by transketolase: tkt.
12) D-Ribose 5-phosphate <=> D-Ribulose 5-phosphate (R01056, EC 5.3.1.6). Catalysed by ribose 5-phosphate isomerase B: rpiB (MSHI_07520).
13) From the product of step 11: D-Xylulose 5-phosphate => D-Ribulose 5-phosphate. D-Ribulose 5-phosphate <=> D-Xylulose 5-phosphate (R01529, EC 5.1.3.1). Catalysed by ribulose-phosphate 3-epimerase: rpe (MSHI_18030).
14) D-Ribulose 5-phosphate => D-Ribulose 1,5-bisphosphate. Reaction R01523. No gene is listed for this step.

[Further reactions]
* Oxaloacetate => (S)-Malate. (S)-Malate + NAD+ <=> Oxaloacetate + NADH + H+ (R00342, EC 1.1.1.37). Catalysed by malate dehydrogenase: mdh (MSHI_04430).
* Pyruvate => Phosphoenolpyruvate. ATP + Pyruvate + Orthophosphate <=> AMP + Phosphoenolpyruvate + Diphosphate (R00206, EC 2.7.9.1). Catalysed by pyruvate, orthophosphate dikinase: ppdK (MSHI_03320).
